Organism: Schizosaccharomyces pombe

Inferred computationally, by protein orthology, from the curated human pathway; names of forms and residue numbers follow that pathway's proteins.

Steps:

(1) PRKCZ autophosphorylates downstream of estrogen stimulation
Reaction: PDPK1:PIP3:p-T410-PRKCZ [plasma membrane] + ATP [cytosol] → ADP [cytosol] + PDPK1:PIP3:pS, p-T410 PRKCZ [plasma membrane]
Enzyme or catalyst: PDPK1:PIP3:p-T410-PRKCZ [plasma membrane], protein serine/threonine kinase activity (active unit: Homologues of p-T410-PRKCZ) (EC 2.7.11.-)
Where:
  PDPK1:PIP3:p-T410-PRKCZ = complex of Homologues of p-T410-PRKCZ, PDPK1:PIP3
  Homologues of p-T410-PRKCZ = any of p-T410-PRKCZ (pck1), p-T410-PRKCZ (pck2)
  p-T410-PRKCZ (pck1): with O-phospho-L-threonine at 410
  p-T410-PRKCZ (pck2): with O-phospho-L-threonine at 410
  PDPK1:PIP3 = complex of PDPK1 (ksg1), PIP3
  PIP3 = 1-phosphatidyl-1D-myo-inositol 3,4,5-trisphosphate(7-)
  PDPK1:PIP3:pS, p-T410 PRKCZ = complex of PDPK1:PIP3, Homologues of pS, p-T410-PRKCZ
  Homologues of pS, p-T410-PRKCZ = any of phospho-pS, p-T410-PRKCZ (pck1), phospho-pS, p-T410-PRKCZ (pck2)
  phospho-pS, p-T410-PRKCZ (pck1): with O-phospho-L-threonine at 410, O-phospho-L-serine
  phospho-pS, p-T410-PRKCZ (pck2): with O-phospho-L-threonine at 410, O-phospho-L-serine
References, PMID: 15314172

Members (3): ksg1, pck1, pck2

Pathway: Estrogen-stimulated signaling through PRKCZ
Reactome R-SPO-9634635

Parent pathway: Extra-nuclear estrogen signaling

References, PMID: 15314172